A KEGG organism pathway
Organism: Paenarthrobacter sp. GOM3 (Prokaryotes > Bacteria > Actinomycetota > Paenarthrobacter)
Projected from a reference pathway through KEGG orthologs, so not all of it need apply to this organism.

[Reactions]
* Cholesterol => Cholest-4-en-3-one. Cholesterol + Oxygen <=> Cholest-4-en-3-one + Hydrogen peroxide (R01459, EC 1.1.3.6). Catalysed by cholesterol oxidase: IRJ34_06605.
* 3-[(3aS,4S,5R,7aS)-5-Hydroxy-7a-methyl-1-oxooctahydro-1H-inden-4-yl]-3-oxopropanoyl-CoA => Acetyl-CoA + (3aS,4S,5R,7aS)-5-Hydroxy-7a-methyl-1-oxooctahydro-1H-indene-4-carboxyl-CoA. 3-[(3aS,4S,5R,7aS)-5-Hydroxy-7a-methyl-1-oxooctahydro-1H-inden-4-yl]-3-oxopropanoyl-CoA + CoA <=> (3aS,4S,5R,7aS)-5-Hydroxy-7a-methyl-1-oxooctahydro-1H-indene-4-carboxyl-CoA + Acetyl-CoA (R13479, EC 2.3.1.16). Catalysed by acetyl-CoA acyltransferase: IRJ34_08995.
* 9-Carboxy-6-methyl-3,7-dioxononanoyl-CoA => Acetyl-CoA + 7-Carboxy-4-methyl-5-oxoheptanoyl-CoA. 9-Carboxy-6-methyl-3,7-dioxononanoyl-CoA + CoA <=> 7-Carboxy-4-methyl-5-oxoheptanoyl-CoA + Acetyl-CoA (R13483, EC 2.3.1.16). Catalysed by acetyl-CoA acyltransferase: IRJ34_08995.
* 3,24-Dioxocholest-4-en-26-oyl-CoA => Propanoyl-CoA + 3-Oxochol-4-en-24-oyl-CoA. 3,24-Dioxocholest-4-en-26-oyl-CoA + CoA <=> 3-Oxochol-4-en-24-oyl-CoA + Propanoyl-CoA (R13467, EC 2.3.1.16). Catalysed by acetyl-CoA acyltransferase: IRJ34_08995.
* 3,22-Dioxochol-4-en-24-oyl-CoA => Acetyl-CoA + 3-Oxopregnene-20-carboxyl-CoA. 3,22-Dioxochol-4-en-24-oyl-CoA + CoA <=> 3-Oxopregnene-20-carboxyl-CoA + Acetyl-CoA (R13471, EC 2.3.1.16). Catalysed by acetyl-CoA acyltransferase: IRJ34_08995.

The pathway described above: Steroid degradation - Paenarthrobacter sp. GOM3
KEGG pathway pago00984
Class: Metabolism > Xenobiotics biodegradation and metabolism
